Organism: Zoysia japonica ssp. nagirizaki
Source: MapMan bin assignment (PLAZA 5.0)

Genes assigned to this bin (1):
- Zjn_sc00021.1.g02630.1.cf.mkhc

MapMan bin: External stimuli response > pathogen > effector-triggered immunity (ETI) network > RIN4-RPM1 immune signalling > RIN4-regulatory factor (GCN4)
Identifier: 26.9.2.2.4
Parent bin: External stimuli response > pathogen > effector-triggered immunity (ETI) network > RIN4-RPM1 immune signalling
